Ligases: forming nitrogen-metal bonds (EC 6.6) in the metabolic network seed_Seed190650_1 of Caulobacter vibrioides (strain ATCC 19089 / CIP 103742 / CB 15) (Caulobacter crescentus)

- hydrogenobyrinic-acid-a,c-diamide:cobalt cobalt-ligase (ADP-forming) (rxn10476): ADP + Cob(II)yrinate diamide + 4 H(+) + phosphate <=> ATP + Hydrogenobyrinate diamide + Co(2+) + H2O [cytoplasm]. Genes: peg.2995 or peg.669. EC 6.6.1.2
